A KEGG organism pathway
Organism: Limimaricola variabilis (Prokaryotes > Bacteria > Alphaproteobacteria > Limimaricola)
The steps and any description are KEGG's general ones. This genome's genes are matched to them by orthology.

## Genes
  T8T21_06660: D-alanine--D-alanine ligase [K01921; EC 6.3.2.4]
  alr (T8T21_06125): alanine racemase [K01775; EC 5.1.1.1]
  murF (T8T21_06705): UDP-N-acetylmuramoyl-tripeptide--D-alanyl-D-alanine ligase [K01929; EC 6.3.2.10]
  mraY (T8T21_06700): phospho-N-acetylmuramoyl-pentapeptide-transferase [K01000; EC 2.7.8.13]
  T8T21_06680: UDP-N-acetylglucosamine--N-acetylmuramyl-(pentapeptide) pyrophosphoryl-undecaprenol N-acetylglucosamine transferase [K02563; EC 2.4.1.227]

Name of this pathway: Vancomycin resistance - Limimaricola variabilis
KEGG pathway lvr01502
Class: Human Diseases > Drug resistance: antimicrobial

Vancomycin (VCM) is a glycopeptide antibiotic agent that inhibits the synthesis of peptidolgycan in the production of bacterial cell walls. It is active in most Gram-positive bacteria and acts by binding to the D-Ala-D-Ala C-terminus of pentapeptide, thus blocking the addition of subunits to the peptidoglycan backbone. The resistance to VCM was first described among enterococci in the late 1980s in Europe. Subsequently, vancomycin-resistant enteococci (VRE) have been observed in many countries. The genes encoding resistance are carried on plasmids that can tranfer themselves from cell to cell and on tranponsons that can jump from plamids to the chromosome. Up to now, at least six resistance operon types are characterized, namely VanA, VanB, VanC, VanD, VanE and VanG. The VanA and VanB operons are detected on plasmids or in the chromosome, whereas the rest are found in the chromosome. In addition, Streptomyces, which is non-pathogenic, non-glycopeptide-producing actinomycete, also shows high-level resistance to VCM. In Streptomyces, novel genes (vanK and vanJ) are characterized with no counterparts found in the resistance clusters of pathogenic bacteria. The expression of vancomycin resistance pathway is induced by the VanS-VanR two component system, and D-Ala-D-Lac or D-Ala-D-Ser dipsipeptides are formed in place of D-Ala-D-Ala dipeptide. Thus, VCM cannot bind to pentadepsipeptide[D-Lac] or pentadepsipeptide[D-Ser]. The D-Ala-D-Lac variation shows high levels of resistance to VCM, especially in VanA type, wheras the D-Ala-D-Ser variation shows low levels of resistance. The modified pepidoglycan can interact with cross-linking enzymes (PBPs), thus cell wall is successfully formed.
